N(7)-methylguanine-tRNA biosynthesis in Hallella mizrahii

Class: tRNA modification. Proteins placed by automatic annotation (unreviewed entries).

Member: tRNA (guanine(46)-N(7))-methyltransferase (EC 2.1.1.33). Genes: trmB (FYJ73_00150, A0A7K0KB21)
  guanosine(46) in tRNA + S-adenosyl-L-methionine = N(7)-methylguanosine(46) in tRNA + S-adenosyl-L-homocysteine [RHEA:42708]
